Murein Biosynthesis in Muricauda zhangzhouensis CGMCC 1 11028
Subsystem of EMBL GEMs Muricauda zhangzhouensis CGMCC 1 11028, a genome-scale metabolic model of Muricauda zhangzhouensis CGMCC 1 11028. It holds 9 reactions and 5 genes.
The model file names no subsystems; reactions are grouped by the subsystem or pathway that their identifiers have in BiGG, VMH, KEGG or MetaCyc, so a group may be only a fragment of its pathway.

reaction | equation | compartment | EC | gene rule | PMID
MDDCP5pp: Murein D,D-carboxypeptidase (murein5p3p) (periplasm) | H2O + Two linked disacharide pentapeptide and tripeptide murein units (uncrosslinked, middle of chain) -> D-Alanine + Two linked disacharide tetrapeptide and tripeptide murein units (uncrosslinked, middle of chain) | periplasm | 3.4.16.4 | - | -
MPTG: Murein polymerizing transglycosylase | 2 Undecaprenyl-diphospho-N-acetylmuramoyl-(N-acetylglucosamine)-L-ala-D-glu-meso-2,6-diaminopimeloyl-D-ala-D-ala [cytosol] -> 2 H+ [cytosol] + 2 Undecaprenyl diphosphate [cytosol] + Two linked disacharide pentapeptide murein units (uncrosslinked, middle of chain) [periplasm] | several | - | WP_090291533.1 or WP_090292506.1 or WP_090293555.1 or (WP_090291533.1 and WP_090298640.1) | -
MCTP1App: Murein crosslinking transpeptidase 1A:(A2pm->D-ala) (periplasm) | Two linked disacharide pentapeptide murein units (uncrosslinked, middle of chain) -> D-Alanine + Two disacharide linked murein units, pentapeptide crosslinked tetrapeptide (A2pm->D-ala) (middle of chain) | periplasm | - | WP_090291628.1 or WP_090292506.1 | -
MDDCP1pp: Murein D,D-carboxypeptidase (murein5px4p) (periplasm) | H2O + Two disacharide linked murein units, pentapeptide crosslinked tetrapeptide (A2pm->D-ala) (middle of chain) -> D-Alanine + Two disacharide linked murein units, tetrapeptide corsslinked tetrapeptide (A2pm->D-ala) (middle of chain) | periplasm | 3.4.16.4 | - | -
MCTP1Bpp: Murein crosslinking transpeptidase 1B:(A2pm->A2pm) (periplasm) | Two linked disacharide pentapeptide murein units (uncrosslinked, middle of chain) -> D-Alanyl-D-alanine + Two disacharide linked murein units, pentapeptide corsslinked tripeptide (A2pm->A2pm) (middle of chain) | periplasm | - | WP_090292506.1 | -
MLDCP3App: Murein L,D-carboxypeptidase (murein5px3p) (periplasm) | H2O + Two disacharide linked murein units, pentapeptide corsslinked tripeptide (A2pm->A2pm) (middle of chain) -> D-Alanyl-D-alanine + Two disacharide linked murein units, tripeptide crosslinked tripeptide (A2pm->A2pm) (middle of chain) | periplasm | 3.4.17.13 | - | -
MPTG2: Murein polymerizing transglycosylase 2 (three linked units) | Undecaprenyl-diphospho-N-acetylmuramoyl-(N-acetylglucosamine)-L-ala-D-glu-meso-2,6-diaminopimeloyl-D-ala-D-ala [cytosol] + Two linked disacharide pentapeptide murein units (uncrosslinked, middle of chain) [periplasm] -> H+ [cytosol] + Undecaprenyl diphosphate [cytosol] + Three linked disacharide pentapeptide murein units (uncrosslinked, middle of chain) [periplasm] | several | - | WP_090291533.1 or WP_090292506.1 or (WP_090291533.1 and WP_090298640.1) | -
MCTP2App: Murein crosslinking transpeptidase 1A:(A2pm->D-ala) (periplasm) | Three linked disacharide pentapeptide murein units (uncrosslinked, middle of chain) -> 2 D-Alanine + Three disacharide linked murein units (pentapeptide crosslinked tetrapeptide (A2pm->D-ala) tetrapeptide corsslinked tetrapeptide (A2pm->D-ala)) (middle of chain) | periplasm | - | WP_090291628.1 or WP_090292506.1 | -
MDDCP2pp: Murein D,D-carboxypeptidase (murein5px4px4p) (periplasm) | H2O + Three disacharide linked murein units (pentapeptide crosslinked tetrapeptide (A2pm->D-ala) tetrapeptide corsslinked tetrapeptide (A2pm->D-ala)) (middle of chain) -> D-Alanine + Three disacharide linked murein units (tetrapeptide crosslinked tetrapeptide (A2pm->D-ala) & tetrapeptide corsslinked tetrapeptide (A2pm->D-ala)) (middle of chain) | periplasm | 3.4.16.4 | - | -